A KEGG organism pathway
Organism: Spirosoma foliorum (Prokaryotes > Bacteria > Bacteroidota > Spirosoma)
Derived from the reference map by orthology, which does not show that the pathway is active here.

Reaction sequence 1 (genes listed for only part of it)
(1) Acetyl-CoA + Oxaloacetate <=> Citrate. Citrate + CoA <=> Acetyl-CoA + H2O + Oxaloacetate (R00351, EC 2.3.3.1). Catalysed by citrate synthase: H3H32_29010.
(2) Citrate <=> cis-Aconitate. Citrate <=> cis-Aconitate + H2O (R01325, EC 4.2.1.3). Catalysed by aconitate hydratase 2 / 2-methylisocitrate dehydratase: H3H32_07270; aconitate hydratase A / 2-methylisocitrate dehydratase: H3H32_12405.
(3) cis-Aconitate <=> Isocitrate. Isocitrate <=> cis-Aconitate + H2O (R01900, EC 4.2.1.3). Catalysed by aconitate hydratase 2 / 2-methylisocitrate dehydratase: H3H32_07270; aconitate hydratase A / 2-methylisocitrate dehydratase: H3H32_12405.
(4) Isocitrate => Glyoxylate. Reaction R00479. No gene is listed for this step.
(5) Acetyl-CoA + Glyoxylate <=> (S)-Malate. (S)-Malate + CoA <=> Acetyl-CoA + H2O + Glyoxylate (R00472, EC 2.3.3.9). Catalysed by malate synthase: H3H32_30430.
(6) (S)-Malate <=> Oxaloacetate. (S)-Malate + NAD+ <=> Oxaloacetate + NADH + H+ (R00342, EC 1.1.1.37). Catalysed by malate dehydrogenase: mdh (H3H32_25165).

Reaction sequence 2
(1) Propanoyl-CoA => (S)-Methylmalonyl-CoA. ATP + Propanoyl-CoA + HCO3- <=> ADP + Orthophosphate + (S)-Methylmalonyl-CoA (R01859, EC 6.4.1.3). Catalysed by propionyl-CoA carboxylase beta subunit: H3H32_16675.
(2) (S)-Methylmalonyl-CoA => (R)-Methylmalonyl-CoA. (R)-Methylmalonyl-CoA <=> (S)-Methylmalonyl-CoA (R02765, EC 5.1.99.1). Catalysed by methylmalonyl-CoA/ethylmalonyl-CoA epimerase: mce (H3H32_33005).
(3) (R)-Methylmalonyl-CoA <=> Succinyl-CoA (R00833, EC 5.4.99.2). Catalysed by methylmalonyl-CoA mutase: H3H32_25640.

Further reactions
* Acetyl-CoA => Acetoacetyl-CoA. 2 Acetyl-CoA <=> CoA + Acetoacetyl-CoA (R00238, EC 2.3.1.9). Catalysed by acetyl-CoA C-acetyltransferase: H3H32_15705, H3H32_28020.
* (2S)-Ethylmalonyl-CoA <=> (2R)-Ethylmalonyl-CoA (R09979, EC 5.1.99.1). Catalysed by methylmalonyl-CoA/ethylmalonyl-CoA epimerase: mce.
* Hydrogen peroxide => Oxygen. 2 Hydrogen peroxide <=> Oxygen + 2 H2O (R00009, EC 1.11.1.6). Catalysed by catalase: H3H32_08490.
* Glycine => L-Serine. 5,10-Methylenetetrahydrofolate + Glycine + H2O <=> Tetrahydrofolate + L-Serine (R00945, EC 2.1.2.1). Catalysed by glycine hydroxymethyltransferase: H3H32_28685.
* Hydroxypyruvate => D-Glycerate. D-Glycerate + NAD+ <=> Hydroxypyruvate + NADH + H+ (R01388, EC 1.1.1.29). Catalysed by glycerate dehydrogenase: H3H32_05425.
* Glycine => Ammonia. Glycine + Tetrahydrofolate + NAD+ <=> 5,10-Methylenetetrahydrofolate + Ammonia + CO2 + NADH + H+ (R01221, EC 1.4.1.27). Catalysed by glycine cleavage system P protein (glycine dehydrogenase): gcvP (H3H32_31520); dihydrolipoyl dehydrogenase: lpdA (H3H32_27430), lpdA (H3H32_32480); glycine cleavage system T protein (aminomethyltransferase): gcvT (H3H32_36815); glycine cleavage system H protein: gcvH (H3H32_25750).
* Glycolate <=> Glyoxylate. Glycolate + NAD+ <=> Glyoxylate + NADH + H+ (R00717, EC 1.1.1.29). Catalysed by glycerate dehydrogenase: H3H32_05425.
* L-Glutamate => L-Glutamine. ATP + L-Glutamate + Ammonia <=> ADP + Orthophosphate + L-Glutamine (R00253, EC 6.3.1.2). Catalysed by glutamine synthetase: H3H32_13860, H3H32_13865, H3H32_29520.
* Hydroxypyruvate <=> 2-Hydroxy-3-oxopropanoate (R01394, EC 5.3.1.22). Catalysed by hydroxypyruvate isomerase: H3H32_22915, H3H32_33070.
* D-Glycerate => 2-Phospho-D-glycerate. D-Glycerate + ATP <=> 2-Phospho-D-glycerate + ADP (R08572, EC 2.7.1.165). Catalysed by glycerate 2-kinase: H3H32_07785, H3H32_12880.
* Acetate => Acetyl-CoA. ATP + Acetate + CoA <=> AMP + Diphosphate + Acetyl-CoA (R00235, EC 6.2.1.1). Catalysed by acetyl-CoA synthetase: acs (H3H32_05890).
* 4-Hydroxy-2-oxoglutarate <=> Pyruvate + Glyoxylate (R00470, EC 4.1.3.42). Catalysed by 2-dehydro-3-deoxyphosphogluconate aldolase / (4S)-4-hydroxy-2-oxoglutarate aldolase: H3H32_05055, H3H32_18955.
* N-Formylderivatives => Formate. 10-Formyltetrahydrofolate + H2O <=> Formate + Tetrahydrofolate (R00944, EC 3.5.1.10). Catalysed by formyltetrahydrofolate deformylase: purU (H3H32_32295).
* N-Formylderivatives => Formate. L-Formylkynurenine + H2O <=> Formate + L-Kynurenine (R01959, EC 3.5.1.9). Catalysed by arylformamidase: H3H32_06490.

Name of this pathway: Glyoxylate and dicarboxylate metabolism - Spirosoma foliorum
KEGG pathway sfol00630
Class: Metabolism > Carbohydrate metabolism

Modules complete in this genome
* Glycine cleavage system (M00621)
